MapMan bin: Multi-process regulation > RAM (Regulation of Ace2 and Morphogenesis) signalling > protein kinase component (NDR)
Species: Ananas comosus
Database: MapMan bin assignment (PLAZA 5.0)
Identifier: 27.12.1
Parent bin: Multi-process regulation > RAM (Regulation of Ace2 and Morphogenesis) signalling

Genes assigned to this bin (4):
Aco007752, Aco008675, Aco009887, Aco010575
